Organism: Schistosoma japonicum. Proteins placed by automatic annotation (unreviewed entries).

Sub-pathway: UMP from uridine
Step 1 of 1: uridine/cytidine kinase (EC 2.7.1.48). Genes: Q5BVL3, Q5DDD7, EWB00_000313 (A0A4Z2DX95)
  uridine + ATP = UMP + ADP + H(+) [RHEA:16825]
  cytidine + ATP = CMP + ADP + H(+) [RHEA:24674]
Step 1 of 1: uridine/cytidine kinase (EC 2.7.1.48). Genes: EWB00_000434 (A0A4Z2DJU3)
  cytidine + ATP = CMP + ADP + H(+) [RHEA:24674]
  uridine + ATP = UMP + ADP + H(+) [RHEA:16825]

Pathway: UMP biosynthesis via salvage pathway (pyrimidine metabolism) in Schistosoma japonicum.
